Bacterial secretion system - Dyella thailandensis
KEGG pathway dtd03070
Organism: Dyella thailandensis (Prokaryotes > Bacteria > other Gammaproteobacteria > Dyella)
Derived from the reference map by orthology, which does not show that the pathway is active here.
Only part of this genome's gene assignments is listed here.
Class: Environmental Information Processing > Membrane transport

[Genes]
  gspG (ACQVBX_16225): general secretion pathway protein G [K02456]
  secG (ACQVBX_05305): preprotein translocase subunit SecG [K03075]
